16S rRNA modification in Paenalcaligenes hominis microbial

Genome GCF_002005365.1 (Betaproteobacteria); 11 of 16 orthologous groups present.

- RsmA, 16S rRNA A1518 and A1519 N6-dimethyltransferase RsmA/KsgA/DIM1 (COG0030; EC 2.1.1.182): PAEH1_RS11510 (WP_077734680.1, 260 aa)
  adenosine(1518)/adenosine(1519) in 16S rRNA + 4 S-adenosyl-L-methionine = N(6)-dimethyladenosine(1518)/N(6)-dimethyladenosine(1519) in 16S rRNA + 4 S-adenosyl-L-homocysteine + 4 H(+)
- RsmB, 16S rRNA C967 or C1407 C5-methylase, RsmB/RsmF family (COG0144; EC 2.1.1.176): PAEH1_RS07160 (WP_254045704.1, 462 aa)
  cytidine(967) in 16S rRNA + S-adenosyl-L-methionine = 5-methylcytidine(967) in 16S rRNA + S-adenosyl-L-homocysteine + H(+)
- RsmD, 16S rRNA G966 N2-methylase RsmD (COG0742; EC 2.1.1.171): PAEH1_RS06295 (WP_077733824.1, 199 aa)
  guanosine(966) in 16S rRNA + S-adenosyl-L-methionine = N(2)-methylguanosine(966) in 16S rRNA + S-adenosyl-L-homocysteine + H(+)
- RsmE, 16S rRNA U1498 N3-methylase RsmE (COG1385; EC 2.1.1.193): PAEH1_RS11195 (WP_254045775.1, 196 aa), PAEH1_RS14520 (WP_254045774.1, 55 aa)
  uridine(1498) in 16S rRNA + S-adenosyl-L-methionine = N(3)-methyluridine(1498) in 16S rRNA + S-adenosyl-L-homocysteine + H(+)
- RsmG, 16S rRNA G527 N7-methylase RsmG (COG0357; EC 2.1.1.170): PAEH1_RS08205 (WP_254045721.1, 204 aa)
  guanosine(527) in 16S rRNA + S-adenosyl-L-methionine = N(7)-methylguanosine(527) in 16S rRNA + S-adenosyl-L-homocysteine
- RmsH, 16S rRNA C1402 N4-methylase RsmH (COG0275; EC 2.1.1.199): PAEH1_RS11325 (WP_077734653.1, 354 aa)
  cytidine(1402) in 16S rRNA + S-adenosyl-L-methionine = N(4)-methylcytidine(1402) in 16S rRNA + S-adenosyl-L-homocysteine + H(+)
- RsmI, 16S rRNA C1402 (ribose-2'-O) methylase RsmI (COG0313; EC 2.1.1.198): PAEH1_RS09985 (WP_077734389.1, 308 aa)
  cytidine(1402) in 16S rRNA + S-adenosyl-L-methionine = 2'-O-methylcytidine(1402) in 16S rRNA + S-adenosyl-L-homocysteine + H(+)
- RimM, 16S rRNA maturation factor RimM (COG0806): PAEH1_RS04170 (WP_077733517.1, 208 aa)
- RsuA, 16S rRNA U516 or 23S rRNA U2605 pseudouridylate synthase RsuA (COG1187; EC 5.4.99.19): PAEH1_RS02275 (WP_149026072.1, 244 aa), PAEH1_RS10605 (WP_216819584.1, 200 aa)
  uridine(516) in 16S rRNA = pseudouridine(516) in 16S rRNA
- YbeY, 16S rRNA maturation RNase YbeY (COG0319): PAEH1_RS11100 (WP_149026146.1, 160 aa)
- RlmE, 16S rRNA U1369 methylase RlmE/FtsJ (COG0293): PAEH1_RS11760 (WP_077734714.1, 214 aa)
Not found in this genome: RsmC (COG2813), IMP4 (COG2136), Nop10 (COG2260), Tsr3 (COG2042), GAR1 (COG3277)
